Gut microbiome atlas model msp_0623: Riboflavin metabolism
Organism: Erysipelatoclostridium sp2 (metagenomic species pangenome msp_0623)
6 reactions.
The model file names no subsystems; reactions are grouped by the subsystem or pathway that their identifiers have in BiGG, VMH, KEGG or MetaCyc, so a group may be only a fragment of its pathway.

1. 6,7-Dimethyl-8-(1-D-ribityl)lumazine:6,7-dimethyl-8-(1-D-ribityl), EC 2.5.1.9
   2 6-7-Dimethyl-8--1-D-ribityllumazine → Riboflavin + 4--1-D-Ribitylamino-5-aminouracil  (cytosol)

2. ATP:riboflavin 5'-phosphotransferase, EC 2.7.1.26
   ATP + Riboflavin → ADP + FMN  (cytosol)

3. ATP:FMN adenylyltransferase, EC 2.7.7.2
   ATP + FMN → PPi + FAD  (cytosol)

4. Riboflavin-5-phosphate phosphohydrolase (acid optimum), EC 3.1.3.2
   H2O + FMN → Phosphate + H+ + Riboflavin  (cytosol)

5. 5-amino-6-(5-phosphoribitylamino)uracil:NADP+ 1'-oxidoreductase, EC 1.1.1.193
   NADPH + H+ + 5-Amino-6--5-phosphoribosylaminouracil → NADP + 5-Amino-6--5-phosphoribitylaminouracil  (cytosol)

6. pyrimidine phosphatase, EC 3.1.3.-
   H2O + 5-Amino-6--5-phosphoribitylaminouracil → Phosphate + H+ + 4--1-D-Ribitylamino-5-aminouracil  (cytosol)